Organism: Carpinus fangiana
Source: MapMan bin assignment (PLAZA 5.0)

Genes assigned to this bin (4):
Cfa025691, Cfa012370, Cfa002657, Cfa011020

MapMan bin: Vesicle trafficking > post-Golgi trafficking > vesicle tethering > RAB-GTPase activities > H-class RAB GTPase
Identifier: 22.3.4.1.8
Parent bin: Vesicle trafficking > post-Golgi trafficking > vesicle tethering > RAB-GTPase activities
